Organism: Sphingomonas horti. Proteins placed by automatic annotation (unreviewed entries).

Sub-pathway: FMN from riboflavin (ATP route)
Step 1 of 1: riboflavin kinase (EC 2.7.1.26); FAD synthase (EC 2.7.7.2). Genes: GON01_14630 (A0A6I4J4B0)
  riboflavin + ATP = FMN + ADP + H(+) [RHEA:14357]
  FMN + ATP + H(+) = FAD + diphosphate [RHEA:17237]

Pathway: FMN biosynthesis (cofactor biosynthesis) in Sphingomonas horti.
